Pathway: Porphyrin metabolism - Fibrobacter succinogenes
KEGG pathway fsc00860
Organism: Fibrobacter succinogenes (Prokaryotes > Bacteria > Fibrobacterota > Fibrobacter)
Derived from the reference map by orthology, which does not show that the pathway is active here.
Only part of this genome's gene assignments is listed here.
Class: Metabolism > Metabolism of cofactors and vitamins

[Siroheme biosynthesis, glutamyl-tRNA => siroheme (module M00846, partly present)]
Step 1: L-Glutamyl-tRNA(Glu) => (S)-4-Amino-5-oxopentanoate. L-Glutamyl-tRNA(Glu) + NADPH + H+ <=> (S)-4-Amino-5-oxopentanoate + tRNA(Glu) + NADP+ (R04109, EC 1.2.1.70). Catalysed by glutamyl-tRNA reductase: hemA (FSU_0304).
Step 2: (S)-4-Amino-5-oxopentanoate => 5-Aminolevulinate. 5-Aminolevulinate <=> (S)-4-Amino-5-oxopentanoate (R02272, EC 5.4.3.8). Catalysed by glutamate-1-semialdehyde 2,1-aminomutase: hemL (FSU_0297).
Step 3: 5-Aminolevulinate => Porphobilinogen. 2 5-Aminolevulinate <=> Porphobilinogen + 2 H2O (R00036, EC 4.2.1.24). Catalysed by porphobilinogen synthase: hemB (FSU_0299).
Step 4: Porphobilinogen => Hydroxymethylbilane. 4 Porphobilinogen + H2O <=> Hydroxymethylbilane + 4 Ammonia (R00084, EC 2.5.1.61). Catalysed by hydroxymethylbilane synthase: hemC (FSU_0303).
Step 5: Hydroxymethylbilane => Uroporphyrinogen III. Hydroxymethylbilane <=> Uroporphyrinogen III + H2O (R03165, EC 4.2.1.75). Catalysed by uroporphyrinogen III methyltransferase / synthase: hemDX (FSU_0301).
Step 6: Uroporphyrinogen III => Precorrin 2. 2 S-Adenosyl-L-methionine + Uroporphyrinogen III <=> 2 S-Adenosyl-L-homocysteine + Precorrin 2 (R03194, EC 2.1.1.107). Catalysed by uroporphyrinogen III methyltransferase / synthase: hemDX.
Step 7: Precorrin 2 => Sirohydrochlorin. Precorrin 2 + NAD+ <=> Sirohydrochlorin + NADH + H+ (R03947, EC 1.3.1.76). Catalysed by precorrin-2 dehydrogenase: FSU_0300.
Step 8: Sirohydrochlorin => Siroheme. Reaction R02864.

[Heme biosynthesis, archaea, siroheme => heme (module M00847, partly present)]
Step 1: Siroheme => 12,18-Didecarboxysiroheme. Reaction R12000.
Step 2: 12,18-Didecarboxysiroheme <=> Fe-coproporphyrin III (R12001). Catalysed by Fe-coproporphyrin III synthase: FSU_0306.
Step 3: Fe-coproporphyrin III => Heme. Fe-coproporphyrin III + 2 S-Adenosyl-L-methionine <=> Heme + 2 CO2 + 2 5'-Deoxyadenosine + 2 L-Methionine (R12002, EC 1.3.98.6). Catalysed by AdoMet-dependent heme synthase: FSU_0293.

[Further reactions]
  L-Glutamate => L-Glutamyl-tRNA(Glu). tRNA(Glu) + L-Glutamate + ATP <=> L-Glutamyl-tRNA(Glu) + Diphosphate + AMP (R05578, EC 6.1.1.17). Catalysed by glutamyl-tRNA synthetase: gltX (FSU_1175).
  N1-(5-Phospho-alpha-D-ribosyl)-5,6-dimethylbenzimidazole => alpha-Ribazole. N1-(5-Phospho-alpha-D-ribosyl)-5,6-dimethylbenzimidazole + H2O <=> alpha-Ribazole + Orthophosphate (R04594, EC 3.1.3.73). Catalysed by alpha-ribazole phosphatase: FSU_2930.
